A KEGG organism pathway
Organism: Odoribacter splanchnicus (Prokaryotes > Bacteria > Bacteroidota > Odoribacter)
Derived from the reference map by orthology, which does not show that the pathway is active here.

Reaction sequence 1:
Step 1: Phosphatidate => CDP-diacylglycerol. CTP + Phosphatidate <=> Diphosphate + CDP-diacylglycerol (R01799, EC 2.7.7.41). Catalysed by phosphatidate cytidylyltransferase: Odosp_0509.
Step 2: CDP-diacylglycerol => Phosphatidylserine. CDP-diacylglycerol + L-Serine <=> CMP + Phosphatidylserine (R01800, EC 2.7.8.8). Catalysed by CDP-diacylglycerol---serine O-phosphatidyltransferase: Odosp_3130.
Step 3: Phosphatidylserine => Phosphatidylethanolamine. Phosphatidylserine <=> Phosphatidylethanolamine + CO2 (R02055, EC 4.1.1.65). Catalysed by phosphatidylserine decarboxylase: Odosp_0508.

Further reactions:
1,2-Diacyl-sn-glycerol => Phosphatidate. ATP + 1,2-Diacyl-sn-glycerol <=> ADP + Phosphatidate (R02240, EC 2.7.1.107). Catalysed by diacylglycerol kinase (ATP): Odosp_1574.
Phosphatidylcholine => 1-Acyl-sn-glycero-3-phosphocholine. Phosphatidylcholine + H2O <=> 1-Acyl-sn-glycero-3-phosphocholine + Fatty acid (R01315, EC 3.1.1.4). Catalysed by phospholipase A1/A2: Odosp_0397.
Phosphatidylcholine => 2-Acyl-sn-glycero-3-phosphocholine. Phosphatidylcholine + H2O <=> 2-Acyl-sn-glycero-3-phosphocholine + Fatty acid (R01316, EC 3.1.1.32). Catalysed by phospholipase A1/A2: Odosp_0397.
sn-Glycero-3-phosphocholine => sn-Glycerol 3-phosphate + Choline. sn-Glycero-3-phosphocholine + H2O <=> Choline + sn-Glycerol 3-phosphate (R01030, EC 3.1.4.46). Catalysed by glycerophosphoryl diester phosphodiesterase: Odosp_1189, Odosp_3335.
sn-Glycerol 3-phosphate <=> Glycerone phosphate. sn-Glycerol 3-phosphate + NAD+ <=> Glycerone phosphate + NADH + H+ (R00842, EC 1.1.1.94). Catalysed by glycerol-3-phosphate dehydrogenase (NAD(P)+): Odosp_1679.
sn-Glycerol 3-phosphate <=> Glycerone phosphate. sn-Glycerol 3-phosphate + NADP+ <=> Glycerone phosphate + NADPH + H+ (R00844, EC 1.1.1.94). Catalysed by glycerol-3-phosphate dehydrogenase (NAD(P)+): Odosp_1679.
sn-Glycerol 3-phosphate <=> Glycerone phosphate. sn-Glycerol 3-phosphate + FAD <=> Glycerone phosphate + FADH2 (R00848, EC 1.1.5.3). Catalysed by glycerol-3-phosphate dehydrogenase: Odosp_3321, Odosp_3326; glycerol-3-phosphate dehydrogenase subunit B: Odosp_3327; glycerol-3-phosphate dehydrogenase subunit C: Odosp_3328.
Phosphatidylserine => 2-Acyl-sn-glycero-3-phosphoserine. Phosphatidylserine + H2O <=> 2-Acyl-sn-glycero-3-phosphoserine + Fatty acid (R04034, EC 3.1.1.32). Catalysed by phospholipase A1/A2: Odosp_0397.
Phosphatidylethanolamine => 1-Acyl-sn-glycero-3-phosphoethanolamine. Phosphatidylethanolamine + H2O <=> 1-Acyl-sn-glycero-3-phosphoethanolamine + Fatty acid (R02053, EC 3.1.1.4). Catalysed by phospholipase A1/A2: Odosp_0397.
sn-Glycero-3-phosphoethanolamine => Ethanolamine + sn-Glycerol 3-phosphate. sn-Glycero-3-phosphoethanolamine + H2O <=> Ethanolamine + sn-Glycerol 3-phosphate (R01470, EC 3.1.4.46). Catalysed by glycerophosphoryl diester phosphodiesterase: Odosp_1189, Odosp_3335.
Phosphatidylethanolamine => 2-Acyl-sn-glycero-3-phosphoethanolamine. Phosphatidylethanolamine + H2O <=> 2-Acyl-sn-glycero-3-phosphoethanolamine + Fatty acid (R02054, EC 3.1.1.32). Catalysed by phospholipase A1/A2: Odosp_0397.
Phosphatidylglycerol => Cardiolipin. 2 Phosphatidylglycerol <=> Cardiolipin + Glycerol (R07390, EC 2.7.8.-). Catalysed by cardiolipin synthase A/B: Odosp_3304.

The pathway described above: Glycerophospholipid metabolism - Odoribacter splanchnicus
KEGG pathway osp00564
Class: Metabolism > Lipid metabolism

Modules complete in this genome:
Phosphatidylethanolamine (PE) biosynthesis, PA => PS => PE (M00093)
